EMBL GEMs Meiothermus rufus DSM 22234: Transport, Inner Membrane
Organism: Meiothermus rufus DSM 22234
84 reactions and 46 genes.
The model file names no subsystems; reactions are grouped by the subsystem or pathway that their identifiers have in BiGG, VMH, KEGG or MetaCyc, so a group may be only a fragment of its pathway.

- 1,2-Diacyl-sn-glycerol (dihexadec-9-enoyl, n-C16:1) [periplasm] -> 1,2-Diacyl-sn-glycerol (dihexadec-9-enoyl, n-C16:1) [cytosol]. 1,2 diacylglycerol transport via flipping (periplasm to cytoplasm, n-C16:1), no gene assigned.
- 1,2-Diacyl-sn-glycerol (dioctadec-11-enoyl, n-C18:1) [periplasm] -> 1,2-Diacyl-sn-glycerol (dioctadec-11-enoyl, n-C18:1) [cytosol]. 1,2 diacylglycerol transport via flipping (periplasm to cytoplasm, n-C18:1), no gene assigned.
- 2-tetradec-7-enoyl-sn-glycerol 3-phosphate [periplasm] -> 2-tetradec-7-enoyl-sn-glycerol 3-phosphate [cytosol]. 2-Acyl-sn-glycero-3-phosphatidate (n-C14:1) transporter via facilitated diffusion (periplasm), no gene assigned.
- 2-Acyl-sn-glycero-3-phosphoethanolamine (n-C12:0) [periplasm] -> 2-Acyl-sn-glycero-3-phosphoethanolamine (n-C12:0) [cytosol]. 2-Acyl-sn-glycero-3-phosphoethanolamine (n-C12:0) transporter via facilitated diffusion (periplasm), no gene assigned.
- 2-Acyl-sn-glycero-3-phosphoethanolamine (n-C14:0) [periplasm] -> 2-Acyl-sn-glycero-3-phosphoethanolamine (n-C14:0) [cytosol]. 2-Acyl-sn-glycero-3-phosphoethanolamine (n-C14:0) transporter via facilitated diffusion (periplasm), no gene assigned.
- 2-Acyl-sn-glycero-3-phosphoethanolamine (n-C14:1) [periplasm] -> 2-Acyl-sn-glycero-3-phosphoethanolamine (n-C14:1) [cytosol]. 2-Acyl-sn-glycero-3-phosphoethanolamine (n-C14:1) transporter via facilitated diffusion (periplasm), no gene assigned.
- 2-Acyl-sn-glycero-3-phosphoethanolamine (n-C16:0) [periplasm] -> 2-Acyl-sn-glycero-3-phosphoethanolamine (n-C16:0) [cytosol]. 2-Acyl-sn-glycero-3-phosphoethanolamine (n-C16:0) transporter via facilitated diffusion (periplasm), no gene assigned.
- 2-Acyl-sn-glycero-3-phosphoethanolamine (n-C16:1) [periplasm] -> 2-Acyl-sn-glycero-3-phosphoethanolamine (n-C16:1) [cytosol]. 2-Acyl-sn-glycero-3-phosphoethanolamine (n-C16:1) transporter via facilitated diffusion (periplasm), no gene assigned.
- 2-Acyl-sn-glycero-3-phosphoethanolamine (n-C18:0) [periplasm] -> 2-Acyl-sn-glycero-3-phosphoethanolamine (n-C18:0) [cytosol]. 2-Acyl-sn-glycero-3-phosphoethanolamine (n-C18:0) transporter via facilitated diffusion (periplasm), no gene assigned.
- 2-Acyl-sn-glycero-3-phosphoethanolamine (n-C18:1) [periplasm] -> 2-Acyl-sn-glycero-3-phosphoethanolamine (n-C18:1) [cytosol]. 2-Acyl-sn-glycero-3-phosphoethanolamine (n-C18:1) transporter via facilitated diffusion (periplasm), no gene assigned.
- 2-Acyl-sn-glycero-3-phosphoglycerol (n-C12:0) [periplasm] -> 2-Acyl-sn-glycero-3-phosphoglycerol (n-C12:0) [cytosol]. 2-Acyl-sn-glycero-3-phosphoglycerol (n-C12:0) transporter via facilitated diffusion (periplasm), no gene assigned.
- 2-Acyl-sn-glycero-3-phosphoglycerol (n-C14:0) [periplasm] -> 2-Acyl-sn-glycero-3-phosphoglycerol (n-C14:0) [cytosol]. 2-Acyl-sn-glycero-3-phosphoglycerol (n-C14:0) transporter via facilitated diffusion (periplasm), no gene assigned.
- 2-Acyl-sn-glycero-3-phosphoglycerol (n-C14:1) [periplasm] -> 2-Acyl-sn-glycero-3-phosphoglycerol (n-C14:1) [cytosol]. 2-Acyl-sn-glycero-3-phosphoglycerol (n-C14:1) transporter via facilitated diffusion (periplasm), no gene assigned.
- 2-Acyl-sn-glycero-3-phosphoglycerol (n-C16:0) [periplasm] -> 2-Acyl-sn-glycero-3-phosphoglycerol (n-C16:0) [cytosol]. 2-Acyl-sn-glycero-3-phosphoglycerol (n-C16:0) transporter via facilitated diffusion (periplasm), no gene assigned.
- 2-Acyl-sn-glycero-3-phosphoglycerol (n-C16:1) [periplasm] -> 2-Acyl-sn-glycero-3-phosphoglycerol (n-C16:1) [cytosol]. 2-Acyl-sn-glycero-3-phosphoglycerol (n-C16:1) transporter via facilitated diffusion (periplasm), no gene assigned.
- 2-Acyl-sn-glycero-3-phosphoglycerol (n-C18:0) [periplasm] -> 2-Acyl-sn-glycero-3-phosphoglycerol (n-C18:0) [cytosol]. 2-Acyl-sn-glycero-3-phosphoglycerol (n-C18:0) transporter via facilitated diffusion (periplasm), no gene assigned.
- 2-Acyl-sn-glycero-3-phosphoglycerol (n-C18:1) [periplasm] -> 2-Acyl-sn-glycero-3-phosphoglycerol (n-C18:1) [cytosol]. 2-Acyl-sn-glycero-3-phosphoglycerol (n-C18:1) transporter via facilitated diffusion (periplasm), no gene assigned.
- H+ [periplasm] + 4-Hydroxyphenylacetate [periplasm] -> H+ [cytosol] + 4-Hydroxyphenylacetate [cytosol]. 4 hydroxyphenylacetate transport in via proton symport periplasm, encoded by WP_027881709.1 or WP_027882862.1.
- H+ [periplasm] + 4-Hydroxy-L-threonine [periplasm] <-> 4-Hydroxy-L-threonine [cytosol] + H+ [cytosol]. 4-hydroxy-L-threonine transport, no gene assigned.
- 5-Dehydro-D-gluconate [periplasm] + H+ [periplasm] <-> 5-Dehydro-D-gluconate [cytosol] + H+ [cytosol]. 5-Dehydro-D-gluconate transport via proton symport, reversible (periplasm), no gene assigned.
- Acetate [periplasm] + H+ [periplasm] <-> Acetate [cytosol] + H+ [cytosol]. Acetate reversible transport via proton symport (periplasm), encoded by WP_027881866.1.
- Acetate [periplasm] + Sodium [periplasm] <-> Acetate [cytosol] + Sodium [cytosol]. Na+/Acetate symport (periplasm), encoded by WP_027881866.1.
- ATP [cytosol] + H2O [cytosol] + D-Alanyl-D-alanine [periplasm] -> ADP [cytosol] + D-Alanyl-D-alanine [cytosol] + H+ [cytosol] + Phosphate [cytosol]. D-alanyl-D-alanine (DalaDala) transport via ABC system (periplasm), encoded by WP_027881736.1 and WP_027882711.1 and WP_027882713.1 and WP_027883471.1 and WP_051195831.1.
- ATP [cytosol] + H2O [cytosol] + L-Arginine [periplasm] -> ADP [cytosol] + L-Arginine [cytosol] + H+ [cytosol] + Phosphate [cytosol]. L-arginine transport via ABC system (periplasm) (EC 3.6.3.21), encoded by WP_027883442.1 and WP_027883443.1.
- Butyrate (n-C4:0) [periplasm] + H+ [periplasm] <-> Butyrate (n-C4:0) [cytosol] + H+ [cytosol]. Butyrate transport via proton symport, reversible (periplasm), encoded by WP_027881866.1.
- Butyrate (n-C4:0) [periplasm] + Sodium [periplasm] -> Butyrate (n-C4:0) [cytosol] + Sodium [cytosol]. Butyrate transport via sodium symport (periplasm), encoded by WP_027881866.1.
- ATP [cytosol] + H2O [cytosol] + Cys-Gly [periplasm] -> ADP [cytosol] + Cys-Gly [cytosol] + H+ [cytosol] + Phosphate [cytosol]. L-Cysteinylglycine (Cys-Gly) transport via ABC system (periplasm), encoded by WP_027881736.1 and WP_027882711.1 and WP_027882713.1 and WP_027883471.1 and WP_051195831.1.
- ATP [cytosol] + H2O [cytosol] + Cu2+ [periplasm] -> ADP [cytosol] + Cu2+ [cytosol] + H+ [cytosol] + Phosphate [cytosol]. Copper transport via ABC system (periplasm) (EC 3.6.3.4), encoded by WP_027881608.1 and WP_027881609.1 and WP_027882748.1.
- L-Cysteine [cytosol] -> L-Cysteine [periplasm]. L-cysteine export via facilitated transport, encoded by WP_027881340.1.
- H+ [periplasm] + D Arabinose [cytosol] -> H+ [cytosol] + D Arabinose [periplasm]. D-arabinose transport via proton antiport (periplasm), encoded by WP_027881271.1.
- GTP [cytosol] + H2O [cytosol] + Fe2+ [periplasm] -> Fe2+ [cytosol] + GDP [cytosol] + H+ [cytosol] + Phosphate [cytosol]. Iron (II) transport via ABC system (GTP) (periplasm), encoded by WP_027882436.1.
- GTP [cytosol] + H2O [cytosol] + Fe3+ [periplasm] -> Fe3+ [cytosol] + GDP [cytosol] + H+ [cytosol] + Phosphate [cytosol]. Iron (III) transport via ABC system (GTP) (periplasm), encoded by WP_027882436.1.
- Enterochelin [cytosol] + H+ [periplasm] -> H+ [cytosol] + Enterochelin [periplasm]. Enterochelin transport (secretion), encoded by WP_027881381.1.
- L-Galactonate [periplasm] + H+ [periplasm] -> L-Galactonate [cytosol] + H+ [cytosol]. L-galactonate transport via proton symport (periplasm), encoded by WP_027882862.1.
- ATP [cytosol] + H2O [cytosol] + D-Glucose [periplasm] -> ADP [cytosol] + D-Glucose [cytosol] + H+ [cytosol] + Phosphate [cytosol]. D-glucose transport via ABC system (periplasm) (EC 3.6.3.17), encoded by WP_027883112.1 and WP_027883340.1 and WP_027883341.1 and WP_084640442.1.
- D-Glucarate [periplasm] + H+ [periplasm] <-> D-Glucarate [cytosol] + H+ [cytosol]. D-glucarate transport via proton symport, reversible (periplasm), no gene assigned.
- H2O [periplasm] <-> H2O [cytosol]. H2O transport via diffusion (periplasm), encoded by WP_027882142.1 (can also be spontaneous).
- ATP [cytosol] + H2O [cytosol] + L-Isoleucine [periplasm] -> ADP [cytosol] + H+ [cytosol] + L-Isoleucine [cytosol] + Phosphate [cytosol]. L-isoleucine transport via ABC system (periplasm), encoded by (WP_027881364.1 and WP_027881655.1 and WP_027881657.1 and WP_027883158.1 and WP_027883398.1) or (WP_027881391.1 and WP_027881722.1 and WP_027883395.1 and WP_027883396.1 and WP_027883397.1).
- H+ [periplasm] + L-Isoleucine [periplasm] <-> H+ [cytosol] + L-Isoleucine [cytosol]. L-isoleucine reversible transport via proton symport (periplasm), no gene assigned.
- H+ [cytosol] + Indole [cytosol] -> H+ [periplasm] + Indole [periplasm]. Indole transport via proton symport, irreversible (periplasm), encoded by WP_027882316.1.
- ATP [cytosol] + H2O [cytosol] + L-Leucine [periplasm] -> ADP [cytosol] + H+ [cytosol] + L-Leucine [cytosol] + Phosphate [cytosol]. L-leucine transport via ABC system (periplasm), encoded by (WP_027881722.1 and WP_027883395.1 and WP_027883396.1 and WP_027883397.1) or (WP_027881364.1 and WP_027881655.1 and WP_027881657.1 and WP_027883158.1 and WP_027883398.1) or (WP_027881391.1 and WP_027881722.1 and WP_027883395.1 and WP_027883396.1 and WP_027883397.1).
- NMN [periplasm] -> NMN [cytosol]. NMN permease (periplasm), no gene assigned.
- ATP [cytosol] + H2O [cytosol] + 1,2-ditetradec-7-enoyl-sn-glycerol 3-phosphate [cytosol] -> ADP [cytosol] + H+ [cytosol] + Phosphate [cytosol] + 1,2-ditetradec-7-enoyl-sn-glycerol 3-phosphate [periplasm]. Phosphatidate transport via ABC system (n-C14:1, periplasm), encoded by WP_027882823.1 or WP_027883038.1.
- ATP [cytosol] + H2O [cytosol] + 1,2-dihexadec-9-enoyl-sn-glycerol 3-phosphate [cytosol] -> ADP [cytosol] + H+ [cytosol] + Phosphate [cytosol] + 1,2-dihexadec-9-enoyl-sn-glycerol 3-phosphate [periplasm]. Phosphatidate transport via ABC system (n-C16:1, periplasm), encoded by WP_027882823.1 or WP_027883038.1.
- ATP [cytosol] + H2O [cytosol] + 1,2-dioctadec-11-enoyl-sn-glycerol 3-phosphate [cytosol] -> ADP [cytosol] + H+ [cytosol] + Phosphate [cytosol] + 1,2-dioctadec-11-enoyl-sn-glycerol 3-phosphate [periplasm]. Phosphatidate transport via ABC system (n-C18:1, periplasm), encoded by WP_027882823.1 or WP_027883038.1.
- ATP [cytosol] + H2O [cytosol] + Phosphatidylethanolamine (didodecanoyl, n-C12:0) [cytosol] -> ADP [cytosol] + H+ [cytosol] + Phosphate [cytosol] + Phosphatidylethanolamine (didodecanoyl, n-C12:0) [periplasm]. Phosphatidylethanolamine transport via ABC system (n-C12:0, periplasm), encoded by WP_027882823.1 or WP_027883038.1.
- ATP [cytosol] + H2O [cytosol] + Phosphatidylethanolamine (ditetradecanoyl, n-C14:0) [cytosol] -> ADP [cytosol] + H+ [cytosol] + Phosphate [cytosol] + Phosphatidylethanolamine (ditetradecanoyl, n-C14:0) [periplasm]. Phosphatidylethanolamine transport via ABC system (n-C14:0, periplasm), encoded by WP_027882823.1 or WP_027883038.1.
- ATP [cytosol] + H2O [cytosol] + Phosphatidylethanolamine (ditetradec-7-enoyl, n-C14:1) [cytosol] -> ADP [cytosol] + H+ [cytosol] + Phosphate [cytosol] + Phosphatidylethanolamine (ditetradec-7-enoyl, n-C14:1) [periplasm]. Phosphatidylethanolamine transport via ABC system (n-C14:1, periplasm), encoded by WP_027882823.1 or WP_027883038.1.
- ATP [cytosol] + H2O [cytosol] + Phosphatidylethanolamine (dihexadecanoyl, n-C16:0) [cytosol] -> ADP [cytosol] + H+ [cytosol] + Phosphate [cytosol] + Phosphatidylethanolamine (dihexadecanoyl, n-C16:0) [periplasm]. Phosphatidylethanolamine transport via ABC system (n-C16:0, periplasm), encoded by WP_027882823.1 or WP_027883038.1.
- ATP [cytosol] + H2O [cytosol] + Phosphatidylethanolamine (dihexadec-9enoyl, n-C16:1) [cytosol] -> ADP [cytosol] + H+ [cytosol] + Phosphate [cytosol] + Phosphatidylethanolamine (dihexadec-9enoyl, n-C16:1) [periplasm]. Phosphatidylethanolamine transport via ABC system (n-C16:1, periplasm), encoded by WP_027882823.1 or WP_027883038.1.
- ATP [cytosol] + H2O [cytosol] + Phosphatidylethanolamine (dioctadecanoyl, n-C18:0) [cytosol] -> ADP [cytosol] + H+ [cytosol] + Phosphate [cytosol] + Phosphatidylethanolamine (dioctadecanoyl, n-C18:0) [periplasm]. Phosphatidylethanolamine transport via ABC system (n-C18:0, periplasm), encoded by WP_027882823.1 or WP_027883038.1.
- ATP [cytosol] + H2O [cytosol] + Phosphatidylethanolamine (dioctadec-11-enoyl, n-C18:1) [cytosol] -> ADP [cytosol] + H+ [cytosol] + Phosphate [cytosol] + Phosphatidylethanolamine (dioctadec-11-enoyl, n-C18:1) [periplasm]. Phosphatidylethanolamine transport via ABC system (n-C18:1, periplasm), encoded by WP_027882823.1 or WP_027883038.1.
- ATP [cytosol] + H2O [cytosol] + Phosphatidylglycerol (didodecanoyl, n-C12:0) [cytosol] -> ADP [cytosol] + H+ [cytosol] + Phosphate [cytosol] + Phosphatidylglycerol (didodecanoyl, n-C12:0) [periplasm]. Phosphatidylglycerol transport via ABC system (n-C12:0, periplasm), encoded by WP_027882823.1 or WP_027883038.1.
- ATP [cytosol] + H2O [cytosol] + Phosphatidylglycerol (ditetradecanoyl, n-C14:0) [cytosol] -> ADP [cytosol] + H+ [cytosol] + Phosphate [cytosol] + Phosphatidylglycerol (ditetradecanoyl, n-C14:0) [periplasm]. Phosphatidylglycerol transport via ABC system (n-C14:0, periplasm), encoded by WP_027882823.1 or WP_027883038.1.
- ATP [cytosol] + H2O [cytosol] + Phosphatidylglycerol (ditetradec-7-enoyl, n-C14:1) [cytosol] -> ADP [cytosol] + H+ [cytosol] + Phosphate [cytosol] + Phosphatidylglycerol (ditetradec-7-enoyl, n-C14:1) [periplasm]. Phosphatidylglycerol transport via ABC system (n-C14:1, periplasm), encoded by WP_027882823.1 or WP_027883038.1.
- ATP [cytosol] + H2O [cytosol] + Phosphatidylglycerol (dihexadecanoyl, n-C16:0) [cytosol] -> ADP [cytosol] + H+ [cytosol] + Phosphate [cytosol] + Phosphatidylglycerol (dihexadecanoyl, n-C16:0) [periplasm]. Phosphatidylglycerol transport via ABC system (n-C16:0, periplasm), encoded by WP_027882823.1 or WP_027883038.1.
- ATP [cytosol] + H2O [cytosol] + Phosphatidylglycerol (dihexadec-9-enoyl, n-C16:1) [cytosol] -> ADP [cytosol] + H+ [cytosol] + Phosphate [cytosol] + Phosphatidylglycerol (dihexadec-9-enoyl, n-C16:1) [periplasm]. Phosphatidylglycerol transport via ABC system (n-C16:1, periplasm), encoded by WP_027882823.1 or WP_027883038.1.
- ATP [cytosol] + H2O [cytosol] + Phosphatidylglycerol (dioctadecanoyl, n-C18:0) [cytosol] -> ADP [cytosol] + H+ [cytosol] + Phosphate [cytosol] + Phosphatidylglycerol (dioctadecanoyl, n-C18:0) [periplasm]. Phosphatidylglycerol transport via ABC system (n-C18:0, periplasm), encoded by WP_027882823.1 or WP_027883038.1.
- ATP [cytosol] + H2O [cytosol] + Phosphatidylglycerol (dioctadec-11-enoyl, n-C18:1) [cytosol] -> ADP [cytosol] + H+ [cytosol] + Phosphate [cytosol] + Phosphatidylglycerol (dioctadec-11-enoyl, n-C18:1) [periplasm]. Phosphatidylglycerol transport via ABC system (n-C18:1, periplasm), encoded by WP_027882823.1 or WP_027883038.1.
- ATP [cytosol] + H2O [cytosol] + Phosphatidylglycerophosphate (didodecanoyl, n-C12:0) [cytosol] -> ADP [cytosol] + H+ [cytosol] + Phosphate [cytosol] + Phosphatidylglycerophosphate (didodecanoyl, n-C12:0) [periplasm]. Phosphatidylglycerophosphate transport via ABC system (n-C12:0, periplasm), encoded by WP_027882823.1 or WP_027883038.1.
- ATP [cytosol] + H2O [cytosol] + Phosphatidylglycerophosphate (ditetradecanoyl, n-C14:0) [cytosol] -> ADP [cytosol] + H+ [cytosol] + Phosphate [cytosol] + Phosphatidylglycerophosphate (ditetradecanoyl, n-C14:0) [periplasm]. Phosphatidylglycerophosphate transport via ABC system (n-C14:0, periplasm), encoded by WP_027882823.1 or WP_027883038.1.
- ATP [cytosol] + H2O [cytosol] + Phosphatidylglycerophosphate (dihexadecanoyl, n-C16:0) [cytosol] -> ADP [cytosol] + H+ [cytosol] + Phosphate [cytosol] + Phosphatidylglycerophosphate (dihexadecanoyl, n-C16:0) [periplasm]. Phosphatidylglycerophosphate transport via ABC system (n-C16:0, periplasm), encoded by WP_027882823.1 or WP_027883038.1.
- ATP [cytosol] + H2O [cytosol] + Phosphatidylglycerophosphate (dihexadec-9-enoyl, n-C16:1) [cytosol] -> ADP [cytosol] + H+ [cytosol] + Phosphate [cytosol] + Phosphatidylglycerophosphate (dihexadec-9-enoyl, n-C16:1) [periplasm]. Phosphatidylglycerophosphate transport via ABC system (n-C16:1, periplasm), encoded by WP_027882823.1 or WP_027883038.1.
- ATP [cytosol] + H2O [cytosol] + Phosphatidylglycerophosphate (dioctadecanoyl, n-C18:0) [cytosol] -> ADP [cytosol] + H+ [cytosol] + Phosphate [cytosol] + Phosphatidylglycerophosphate (dioctadecanoyl, n-C18:0) [periplasm]. Phosphatidylglycerophosphate transport via ABC system (n-C18:0, periplasm), encoded by WP_027882823.1 or WP_027883038.1.
- ATP [cytosol] + H2O [cytosol] + Phosphatidylglycerophosphate (dioctadec-11-enoyl, n-C18:1) [cytosol] -> ADP [cytosol] + H+ [cytosol] + Phosphate [cytosol] + Phosphatidylglycerophosphate (dioctadec-11-enoyl, n-C18:1) [periplasm]. Phosphatidylglycerophosphate transport via ABC system (n-C18:1, periplasm), encoded by WP_027882823.1 or WP_027883038.1.
- ATP [cytosol] + H2O [cytosol] + Protoheme [cytosol] -> ADP [cytosol] + H+ [cytosol] + Phosphate [cytosol] + Protoheme [periplasm]. Protoheme transport via ABC system (periplasm) (EC 3.6.3.41), encoded by WP_027881444.1 and WP_027881694.1 and WP_027881695.1.
- H+ [periplasm] + Propionate (n-C3:0) [periplasm] -> H+ [cytosol] + Propionate (n-C3:0) [cytosol]. H+/Propionate symporter (periplasm), encoded by WP_027881866.1.
- Sodium [periplasm] + Propionate (n-C3:0) [periplasm] -> Sodium [cytosol] + Propionate (n-C3:0) [cytosol]. Na+/Propionate symporter (periplasm), encoded by WP_027881866.1.
- ATP [cytosol] + H2O [cytosol] + L-Prolinylglycine [periplasm] -> ADP [cytosol] + H+ [cytosol] + Phosphate [cytosol] + L-Prolinylglycine [cytosol]. L-Prolinylglycine (Pro-Gly) transport via ABC system (periplasm), encoded by WP_027881736.1 and WP_027882711.1 and WP_027882713.1 and WP_027883471.1 and WP_051195831.1.
- ATP [cytosol] + H2O [cytosol] + Putrescine [periplasm] -> ADP [cytosol] + H+ [cytosol] + Phosphate [cytosol] + Putrescine [cytosol]. Putrescine transport via ABC system (periplasm) (EC 3.6.3.31), encoded by WP_027882518.1 or (WP_027883069.1 and WP_027883070.1 and WP_027883071.1 and WP_027883075.1) or (WP_027883070.1 and WP_027883071.1 and WP_027883075.1 and WP_027883364.1).
- Pyridoxamine [periplasm] -> Pyridoxamine [cytosol]. Pyridoxamine import, no gene assigned.
- H+ [periplasm] + Pyruvate [periplasm] <-> H+ [cytosol] + Pyruvate [cytosol]. Pyruvate reversible transport via proton symport (periplasm), encoded by WP_027881866.1.
- Sodium [periplasm] + Pyruvate [periplasm] -> Sodium [cytosol] + Pyruvate [cytosol]. Pyruvate transport via sodium symport, encoded by WP_027881866.1.
- Quinate [periplasm] <-> Quinate [cytosol]. Quinate transport (periplasm), no gene assigned.
- ATP [cytosol] + H2O [cytosol] + D-Ribose [periplasm] -> ADP [cytosol] + H+ [cytosol] + Phosphate [cytosol] + D-Ribose [cytosol]. D-ribose transport via ABC system (periplasm) (EC 3.6.3.17), encoded by WP_027881165.1.
- ATP [cytosol] + H2O [cytosol] + Spermidine [periplasm] -> ADP [cytosol] + H+ [cytosol] + Phosphate [cytosol] + Spermidine [cytosol]. Spermidine transport via ABC system (periplasm) (EC 3.6.3.31), encoded by (WP_027883069.1 and WP_027883070.1 and WP_027883071.1 and WP_027883075.1) or (WP_027883070.1 and WP_027883071.1 and WP_027883075.1 and WP_027883364.1).
- ATP [cytosol] + H2O [cytosol] + L-Threonine [periplasm] -> ADP [cytosol] + H+ [cytosol] + Phosphate [cytosol] + L-Threonine [cytosol]. L-threonine transport via ABC system (periplasm), encoded by WP_027881391.1 and WP_027881722.1 and WP_027883395.1 and WP_027883396.1 and WP_027883397.1.
- H+ [periplasm] + L-Threonine [periplasm] <-> H+ [cytosol] + L-Threonine [cytosol]. L-threonine reversible transport via proton symport (periplasm), no gene assigned.
- ATP [cytosol] + H2O [cytosol] + L-Valine [periplasm] -> ADP [cytosol] + H+ [cytosol] + Phosphate [cytosol] + L-Valine [cytosol]. L-valine transport via ABC system (periplasm), encoded by (WP_027881364.1 and WP_027881655.1 and WP_027881657.1 and WP_027883158.1 and WP_027883398.1) or (WP_027881391.1 and WP_027881722.1 and WP_027883395.1 and WP_027883396.1 and WP_027883397.1).
- H+ [periplasm] + L-Valine [periplasm] <-> H+ [cytosol] + L-Valine [cytosol]. L-valine reversible transport via proton symport (periplasm), no gene assigned.
- ATP [cytosol] + Reduced glutathione [cytosol] + H2O [cytosol] -> ADP [cytosol] + H+ [cytosol] + Phosphate [cytosol] + Reduced glutathione [periplasm]. Glutathione export via ABC system (cytoplasm to periplasm), no gene assigned.
- ATP [cytosol] + H2O [cytosol] + Reduced glutathione [periplasm] -> ADP [cytosol] + Reduced glutathione [cytosol] + H+ [cytosol] + Phosphate [cytosol]. Reduced glutathione via ABC system (periplasm), encoded by WP_027881736.1 and WP_027882711.1 and WP_027882713.1 and WP_051195831.1.
- ATP [cytosol] + H2O [cytosol] + L-Lysine [periplasm] -> ADP [cytosol] + H+ [cytosol] + L-Lysine [cytosol] + Phosphate [cytosol]. L-lysine transport via ABC system (periplasm) (EC 3.6.3.21), encoded by WP_027883442.1 and WP_027883443.1.
- L-Lysine [cytosol] + H+ [periplasm] -> H+ [cytosol] + L-Lysine [periplasm]. L-lysine transport out via proton antiport (cytoplasm to periplasm), encoded by WP_027881583.1.

Genes: WP_027881709.1, WP_027882862.1, WP_027881866.1, WP_027881736.1, WP_027882711.1, WP_027882713.1, WP_027883471.1, WP_051195831.1, WP_027883442.1, WP_027883443.1, WP_027881608.1, WP_027881609.1, WP_027882748.1, WP_027881340.1, WP_027881271.1, WP_027882436.1, WP_027881381.1, WP_027883112.1, WP_027883340.1, WP_027883341.1, WP_084640442.1, WP_027882142.1, WP_027881364.1, WP_027881655.1, WP_027881657.1, WP_027883158.1, WP_027883398.1, WP_027881391.1, WP_027881722.1, WP_027883395.1, WP_027883396.1, WP_027883397.1, WP_027882316.1, WP_027881583.1, WP_027882823.1, WP_027883038.1, WP_027881444.1, WP_027881694.1, WP_027881695.1, WP_027882518.1, WP_027883069.1, WP_027883070.1, WP_027883071.1, WP_027883075.1, WP_027883364.1, WP_027881165.1